Reactions with no subsystem in Henningerozyma blattae (part 16 of 19)
Subsystem of ecModel_batch_improved (Yeast-Species-GEMs, ec_Tetrapisispora_blattae_GEM), a genome-scale metabolic model of Henningerozyma blattae. It holds 3507 reactions and 612 genes.

2888. lysoPC acyltransferase (1-16:1, 2-18:1), mitochondrial membrane
   1-acylglycerophosphocholine (16:1) + oleoyl-CoA → phosphatidylcholine (1-16:1, 2-18:1) + CoA  (mitochondrial membrane)

2889. phosphatidylcholine (1-16:1, 2-18:1) transport, ER membrane-mitochondrial membrane (reversible)
   phosphatidylcholine (1-16:1, 2-18:1) [mitochondrial membrane] → phosphatidylcholine (1-16:1, 2-18:1) [endoplasmic reticulum membrane]

2890. phosphatidylcholine (1-16:1, 2-18:1) transport, ER membrane-lipid particle
   phosphatidylcholine (1-16:1, 2-18:1) [endoplasmic reticulum membrane] → phosphatidylcholine (1-16:1, 2-18:1) [lipid particle]

2891. phosphatidylcholine (1-16:1, 2-18:1) transport, ER membrane-lipid particle (reversible)
   phosphatidylcholine (1-16:1, 2-18:1) [lipid particle] → phosphatidylcholine (1-16:1, 2-18:1) [endoplasmic reticulum membrane]

2892. phosphatidylcholine (1-16:1, 2-18:1) transport, ER membrane-mitochondrial membrane
   phosphatidylcholine (1-16:1, 2-18:1) [endoplasmic reticulum membrane] → phosphatidylcholine (1-16:1, 2-18:1) [mitochondrial membrane]

2893. phosphatidylcholine (1-16:1, 2-18:1) transport, ER membrane-cell envelope
   phosphatidylcholine (1-16:1, 2-18:1) [endoplasmic reticulum membrane] → phosphatidylcholine (1-16:1, 2-18:1) [cell envelope]

2894. phosphatidylcholine (1-16:1, 2-18:1) transport, ER membrane-cell envelope (reversible)
   phosphatidylcholine (1-16:1, 2-18:1) [cell envelope] → phosphatidylcholine (1-16:1, 2-18:1) [endoplasmic reticulum membrane]

2895. lysoPC acyltransferase (1-18:0, 2-16:1), mitochondrial membrane
   1-acylglycerophosphocholine (18:0) + palmitoleoyl-CoA(4-) → phosphatidylcholine (1-18:0, 2-16:1) + CoA  (mitochondrial membrane)

2896. phosphatidylcholine (1-18:0, 2-16:1) transport, ER membrane-mitochondrial membrane (reversible)
   phosphatidylcholine (1-18:0, 2-16:1) [mitochondrial membrane] → phosphatidylcholine (1-18:0, 2-16:1) [endoplasmic reticulum membrane]

2897. phosphatidylcholine (1-18:0, 2-16:1) transport, ER membrane-lipid particle
   phosphatidylcholine (1-18:0, 2-16:1) [endoplasmic reticulum membrane] → phosphatidylcholine (1-18:0, 2-16:1) [lipid particle]

2898. phosphatidylcholine (1-18:0, 2-16:1) transport, ER membrane-lipid particle (reversible)
   phosphatidylcholine (1-18:0, 2-16:1) [lipid particle] → phosphatidylcholine (1-18:0, 2-16:1) [endoplasmic reticulum membrane]

2899. phosphatidylcholine (1-18:0, 2-16:1) transport, ER membrane-mitochondrial membrane
   phosphatidylcholine (1-18:0, 2-16:1) [endoplasmic reticulum membrane] → phosphatidylcholine (1-18:0, 2-16:1) [mitochondrial membrane]

2900. phosphatidylcholine (1-18:0, 2-16:1) transport, ER membrane-cell envelope
   phosphatidylcholine (1-18:0, 2-16:1) [endoplasmic reticulum membrane] → phosphatidylcholine (1-18:0, 2-16:1) [cell envelope]

2901. phosphatidylcholine (1-18:0, 2-16:1) transport, ER membrane-cell envelope (reversible)
   phosphatidylcholine (1-18:0, 2-16:1) [cell envelope] → phosphatidylcholine (1-18:0, 2-16:1) [endoplasmic reticulum membrane]

2902. lysoPC acyltransferase (1-18:0, 2-18:1), mitochondrial membrane
   1-acylglycerophosphocholine (18:0) + oleoyl-CoA → phosphatidylcholine (1-18:0, 2-18:1) + CoA  (mitochondrial membrane)

2903. phosphatidylcholine (1-18:0, 2-18:1) transport, ER membrane-mitochondrial membrane (reversible)
   phosphatidylcholine (1-18:0, 2-18:1) [mitochondrial membrane] → phosphatidylcholine (1-18:0, 2-18:1) [endoplasmic reticulum membrane]

2904. phosphatidylcholine (1-18:0, 2-18:1) transport, ER membrane-lipid particle
   phosphatidylcholine (1-18:0, 2-18:1) [endoplasmic reticulum membrane] → phosphatidylcholine (1-18:0, 2-18:1) [lipid particle]

2905. phosphatidylcholine (1-18:0, 2-18:1) transport, ER membrane-lipid particle (reversible)
   phosphatidylcholine (1-18:0, 2-18:1) [lipid particle] → phosphatidylcholine (1-18:0, 2-18:1) [endoplasmic reticulum membrane]

2906. phosphatidylcholine (1-18:0, 2-18:1) transport, ER membrane-mitochondrial membrane
   phosphatidylcholine (1-18:0, 2-18:1) [endoplasmic reticulum membrane] → phosphatidylcholine (1-18:0, 2-18:1) [mitochondrial membrane]

2907. phosphatidylcholine (1-18:0, 2-18:1) transport, ER membrane-cell envelope
   phosphatidylcholine (1-18:0, 2-18:1) [endoplasmic reticulum membrane] → phosphatidylcholine (1-18:0, 2-18:1) [cell envelope]

2908. phosphatidylcholine (1-18:0, 2-18:1) transport, ER membrane-cell envelope (reversible)
   phosphatidylcholine (1-18:0, 2-18:1) [cell envelope] → phosphatidylcholine (1-18:0, 2-18:1) [endoplasmic reticulum membrane]

2909. lysoPC acyltransferase (1-18:1, 2-16:1), mitochondrial membrane
   1-acylglycerophosphocholine (18:1) + palmitoleoyl-CoA(4-) → phosphatidylcholine (1-18:1, 2-16:1) + CoA  (mitochondrial membrane)

2910. phosphatidylcholine (1-18:1, 2-16:1) transport, ER membrane-mitochondrial membrane (reversible)
   phosphatidylcholine (1-18:1, 2-16:1) [mitochondrial membrane] → phosphatidylcholine (1-18:1, 2-16:1) [endoplasmic reticulum membrane]

2911. phosphatidylcholine (1-18:1, 2-16:1) transport, ER membrane-lipid particle
   phosphatidylcholine (1-18:1, 2-16:1) [endoplasmic reticulum membrane] → phosphatidylcholine (1-18:1, 2-16:1) [lipid particle]

2912. phosphatidylcholine (1-18:1, 2-16:1) transport, ER membrane-lipid particle (reversible)
   phosphatidylcholine (1-18:1, 2-16:1) [lipid particle] → phosphatidylcholine (1-18:1, 2-16:1) [endoplasmic reticulum membrane]

2913. phosphatidylcholine (1-18:1, 2-16:1) transport, ER membrane-mitochondrial membrane
   phosphatidylcholine (1-18:1, 2-16:1) [endoplasmic reticulum membrane] → phosphatidylcholine (1-18:1, 2-16:1) [mitochondrial membrane]

2914. phosphatidylcholine (1-18:1, 2-16:1) transport, ER membrane-cell envelope
   phosphatidylcholine (1-18:1, 2-16:1) [endoplasmic reticulum membrane] → phosphatidylcholine (1-18:1, 2-16:1) [cell envelope]

2915. phosphatidylcholine (1-18:1, 2-16:1) transport, ER membrane-cell envelope (reversible)
   phosphatidylcholine (1-18:1, 2-16:1) [cell envelope] → phosphatidylcholine (1-18:1, 2-16:1) [endoplasmic reticulum membrane]

2916. lysoPC acyltransferase (1-18:1, 2-18:1), mitochondrial membrane
   1-acylglycerophosphocholine (18:1) + oleoyl-CoA → phosphatidylcholine (1-18:1, 2-18:1) + CoA  (mitochondrial membrane)

2917. phosphatidylcholine (1-18:1, 2-18:1) transport, ER membrane-mitochondrial membrane (reversible)
   phosphatidylcholine (1-18:1, 2-18:1) [mitochondrial membrane] → phosphatidylcholine (1-18:1, 2-18:1) [endoplasmic reticulum membrane]

2918. phosphatidylcholine (1-18:1, 2-18:1) transport, ER membrane-lipid particle
   phosphatidylcholine (1-18:1, 2-18:1) [endoplasmic reticulum membrane] → phosphatidylcholine (1-18:1, 2-18:1) [lipid particle]

2919. phosphatidylcholine (1-18:1, 2-18:1) transport, ER membrane-lipid particle (reversible)
   phosphatidylcholine (1-18:1, 2-18:1) [lipid particle] → phosphatidylcholine (1-18:1, 2-18:1) [endoplasmic reticulum membrane]

2920. phosphatidylcholine (1-18:1, 2-18:1) transport, ER membrane-mitochondrial membrane
   phosphatidylcholine (1-18:1, 2-18:1) [endoplasmic reticulum membrane] → phosphatidylcholine (1-18:1, 2-18:1) [mitochondrial membrane]

2921. phosphatidylcholine (1-18:1, 2-18:1) transport, ER membrane-cell envelope
   phosphatidylcholine (1-18:1, 2-18:1) [endoplasmic reticulum membrane] → phosphatidylcholine (1-18:1, 2-18:1) [cell envelope]

2922. phosphatidylcholine (1-18:1, 2-18:1) transport, ER membrane-cell envelope (reversible)
   phosphatidylcholine (1-18:1, 2-18:1) [cell envelope] → phosphatidylcholine (1-18:1, 2-18:1) [endoplasmic reticulum membrane]

2923. malonyl-CoA transport, cytoplasm-ER membrane
   malonyl-CoA [cytoplasm] → malonyl-CoA [endoplasmic reticulum membrane]

2924. malonyl-CoA transport, cytoplasm-ER membrane (reversible)
   malonyl-CoA [endoplasmic reticulum membrane] → malonyl-CoA [cytoplasm]

2925. lauroyl-CoA transport, cytoplasm-ER membrane
   lauroyl-CoA [cytoplasm] → lauroyl-CoA [endoplasmic reticulum membrane]

2926. lauroyl-CoA transport, cytoplasm-ER membrane (reversible)
   lauroyl-CoA [endoplasmic reticulum membrane] → lauroyl-CoA [cytoplasm]

2927. lauroyl-CoA transport, cytoplasm-lipid particle
   lauroyl-CoA [cytoplasm] → lauroyl-CoA [lipid particle]

2928. lauroyl-CoA transport, cytoplasm-lipid particle (reversible)
   lauroyl-CoA [lipid particle] → lauroyl-CoA [cytoplasm]

2929. myristoyl-CoA transport, cytoplasm-ER membrane
   myristoyl-CoA [cytoplasm] → myristoyl-CoA [endoplasmic reticulum membrane]

2930. myristoyl-CoA transport, cytoplasm-ER membrane (reversible)
   myristoyl-CoA [endoplasmic reticulum membrane] → myristoyl-CoA [cytoplasm]

2931. myristoyl-CoA transport, cytoplasm-lipid particle
   myristoyl-CoA [cytoplasm] → myristoyl-CoA [lipid particle]

2932. myristoyl-CoA transport, cytoplasm-lipid particle (reversible)
   myristoyl-CoA [lipid particle] → myristoyl-CoA [cytoplasm]

2933. palmitoleoyl-CoA transport, cytoplasm-ER membrane
   palmitoleoyl-CoA(4-) [cytoplasm] → palmitoleoyl-CoA(4-) [endoplasmic reticulum membrane]

2934. palmitoleoyl-CoA transport, cytoplasm-ER membrane (reversible)
   palmitoleoyl-CoA(4-) [endoplasmic reticulum membrane] → palmitoleoyl-CoA(4-) [cytoplasm]

2935. palmitoleoyl-CoA transport, cytoplasm-lipid particle
   palmitoleoyl-CoA(4-) [cytoplasm] → palmitoleoyl-CoA(4-) [lipid particle]

2936. palmitoleoyl-CoA transport, cytoplasm-lipid particle (reversible)
   palmitoleoyl-CoA(4-) [lipid particle] → palmitoleoyl-CoA(4-) [cytoplasm]

2937. palmitoleoyl-CoA transport, cytoplasm-mitochondrial membrane
   palmitoleoyl-CoA(4-) [cytoplasm] → palmitoleoyl-CoA(4-) [mitochondrial membrane]

2938. palmitoleoyl-CoA transport, cytoplasm-mitochondrial membrane (reversible)
   palmitoleoyl-CoA(4-) [mitochondrial membrane] → palmitoleoyl-CoA(4-) [cytoplasm]

2939. oleoyl-CoA transport, cytoplasm-ER membrane
   oleoyl-CoA [cytoplasm] → oleoyl-CoA [endoplasmic reticulum membrane]

2940. oleoyl-CoA transport, cytoplasm-ER membrane (reversible)
   oleoyl-CoA [endoplasmic reticulum membrane] → oleoyl-CoA [cytoplasm]

2941. oleoyl-CoA transport, cytoplasm-lipid particle
   oleoyl-CoA [cytoplasm] → oleoyl-CoA [lipid particle]

2942. oleoyl-CoA transport, cytoplasm-lipid particle (reversible)
   oleoyl-CoA [lipid particle] → oleoyl-CoA [cytoplasm]

2943. oleoyl-CoA transport, cytoplasm-mitochondrial membrane
   oleoyl-CoA [cytoplasm] → oleoyl-CoA [mitochondrial membrane]

2944. oleoyl-CoA transport, cytoplasm-mitochondrial membrane (reversible)
   oleoyl-CoA [mitochondrial membrane] → oleoyl-CoA [cytoplasm]

2945. icosanoyl-CoA transport, cytoplasm-ER membrane
   icosanoyl-CoA [cytoplasm] → icosanoyl-CoA [endoplasmic reticulum membrane]

2946. icosanoyl-CoA transport, cytoplasm-ER membrane (reversible)
   icosanoyl-CoA [endoplasmic reticulum membrane] → icosanoyl-CoA [cytoplasm]

2947. icosanoyl-CoA transport, cell envelope-cytoplasm (reversible)
   icosanoyl-CoA [cytoplasm] → icosanoyl-CoA [cell envelope]

2948. icosanoyl-CoA transport, cell envelope-cytoplasm
   icosanoyl-CoA [cell envelope] → icosanoyl-CoA [cytoplasm]

2949. CTP transport, cytoplasm-ER membrane
   CTP [cytoplasm] → CTP [endoplasmic reticulum membrane]

2950. CTP transport, cytoplasm-ER membrane (reversible)
   CTP [endoplasmic reticulum membrane] → CTP [cytoplasm]

2951. CDP-ethanolamine transport, cytoplasm-ER membrane
   CDP-ethanolamine [cytoplasm] → CDP-ethanolamine [endoplasmic reticulum membrane]

2952. CDP-ethanolamine transport, cytoplasm-ER membrane (reversible)
   CDP-ethanolamine [endoplasmic reticulum membrane] → CDP-ethanolamine [cytoplasm]

2953. CDP-choline transport, cytoplasm-ER membrane
   CDP-choline [cytoplasm] → CDP-choline [endoplasmic reticulum membrane]

2954. CDP-choline transport, cytoplasm-ER membrane (reversible)
   CDP-choline [endoplasmic reticulum membrane] → CDP-choline [cytoplasm]

2955. 1-phosphatidyl-1D-myo-inositol (1-16:0, 2-16:1) transport, cytoplasm-ER membrane
   1-phosphatidyl-1D-myo-inositol (1-16:0, 2-16:1) [cytoplasm] → 1-phosphatidyl-1D-myo-inositol (1-16:0, 2-16:1) [endoplasmic reticulum membrane]

2956. 1-phosphatidyl-1D-myo-inositol (1-16:0, 2-16:1) transport, ER membrane-Golgi membrane
   1-phosphatidyl-1D-myo-inositol (1-16:0, 2-16:1) [endoplasmic reticulum membrane] → 1-phosphatidyl-1D-myo-inositol (1-16:0, 2-16:1) [Golgi membrane]

2957. 1-phosphatidyl-1D-myo-inositol (1-16:0, 2-16:1) transport, ER membrane-Golgi membrane (reversible)
   1-phosphatidyl-1D-myo-inositol (1-16:0, 2-16:1) [Golgi membrane] → 1-phosphatidyl-1D-myo-inositol (1-16:0, 2-16:1) [endoplasmic reticulum membrane]

2958. 1-phosphatidyl-1D-myo-inositol (1-16:0, 2-16:1) transport, ER membrane-vacuolar membrane
   1-phosphatidyl-1D-myo-inositol (1-16:0, 2-16:1) [endoplasmic reticulum membrane] → 1-phosphatidyl-1D-myo-inositol (1-16:0, 2-16:1) [vacuolar membrane]

2959. 1-phosphatidyl-1D-myo-inositol (1-16:0, 2-16:1) transport, ER membrane-vacuolar membrane (reversible)
   1-phosphatidyl-1D-myo-inositol (1-16:0, 2-16:1) [vacuolar membrane] → 1-phosphatidyl-1D-myo-inositol (1-16:0, 2-16:1) [endoplasmic reticulum membrane]

2960. 1-phosphatidyl-1D-myo-inositol (1-16:0, 2-16:1) transport, ER membrane-cell envelope
   1-phosphatidyl-1D-myo-inositol (1-16:0, 2-16:1) [endoplasmic reticulum membrane] → 1-phosphatidyl-1D-myo-inositol (1-16:0, 2-16:1) [cell envelope]

2961. 1-phosphatidyl-1D-myo-inositol (1-16:0, 2-16:1) transport, ER membrane-cell envelope (reversible)
   1-phosphatidyl-1D-myo-inositol (1-16:0, 2-16:1) [cell envelope] → 1-phosphatidyl-1D-myo-inositol (1-16:0, 2-16:1) [endoplasmic reticulum membrane]

2962. 1-phosphatidyl-1D-myo-inositol (1-16:0, 2-16:1) transport, ER membrane-nucleus
   1-phosphatidyl-1D-myo-inositol (1-16:0, 2-16:1) [endoplasmic reticulum membrane] → 1-phosphatidyl-1D-myo-inositol (1-16:0, 2-16:1) [nucleus]

2963. 1-phosphatidyl-1D-myo-inositol (1-16:0, 2-16:1) transport, ER membrane-nucleus (reversible)
   1-phosphatidyl-1D-myo-inositol (1-16:0, 2-16:1) [nucleus] → 1-phosphatidyl-1D-myo-inositol (1-16:0, 2-16:1) [endoplasmic reticulum membrane]

2964. 1-phosphatidyl-1D-myo-inositol (1-16:0, 2-16:1) transport, cytoplasm-ER membrane (reversible)
   1-phosphatidyl-1D-myo-inositol (1-16:0, 2-16:1) [endoplasmic reticulum membrane] → 1-phosphatidyl-1D-myo-inositol (1-16:0, 2-16:1) [cytoplasm]

2965. 1-phosphatidyl-1D-myo-inositol (1-16:1, 2-16:1) transport, cytoplasm-ER membrane
   1-phosphatidyl-1D-myo-inositol (1-16:1, 2-16:1) [cytoplasm] → 1-phosphatidyl-1D-myo-inositol (1-16:1, 2-16:1) [endoplasmic reticulum membrane]

2966. 1-phosphatidyl-1D-myo-inositol (1-16:1, 2-16:1) transport, ER membrane-Golgi membrane
   1-phosphatidyl-1D-myo-inositol (1-16:1, 2-16:1) [endoplasmic reticulum membrane] → 1-phosphatidyl-1D-myo-inositol (1-16:1, 2-16:1) [Golgi membrane]

2967. 1-phosphatidyl-1D-myo-inositol (1-16:1, 2-16:1) transport, ER membrane-Golgi membrane (reversible)
   1-phosphatidyl-1D-myo-inositol (1-16:1, 2-16:1) [Golgi membrane] → 1-phosphatidyl-1D-myo-inositol (1-16:1, 2-16:1) [endoplasmic reticulum membrane]

2968. 1-phosphatidyl-1D-myo-inositol (1-16:1, 2-16:1) transport, ER membrane-vacuolar membrane
   1-phosphatidyl-1D-myo-inositol (1-16:1, 2-16:1) [endoplasmic reticulum membrane] → 1-phosphatidyl-1D-myo-inositol (1-16:1, 2-16:1) [vacuolar membrane]

2969. 1-phosphatidyl-1D-myo-inositol (1-16:1, 2-16:1) transport, ER membrane-vacuolar membrane (reversible)
   1-phosphatidyl-1D-myo-inositol (1-16:1, 2-16:1) [vacuolar membrane] → 1-phosphatidyl-1D-myo-inositol (1-16:1, 2-16:1) [endoplasmic reticulum membrane]

2970. 1-phosphatidyl-1D-myo-inositol (1-16:1, 2-16:1) transport, ER membrane-cell envelope
   1-phosphatidyl-1D-myo-inositol (1-16:1, 2-16:1) [endoplasmic reticulum membrane] → 1-phosphatidyl-1D-myo-inositol (1-16:1, 2-16:1) [cell envelope]

2971. 1-phosphatidyl-1D-myo-inositol (1-16:1, 2-16:1) transport, ER membrane-cell envelope (reversible)
   1-phosphatidyl-1D-myo-inositol (1-16:1, 2-16:1) [cell envelope] → 1-phosphatidyl-1D-myo-inositol (1-16:1, 2-16:1) [endoplasmic reticulum membrane]

2972. 1-phosphatidyl-1D-myo-inositol (1-16:1, 2-16:1) transport, ER membrane-nucleus
   1-phosphatidyl-1D-myo-inositol (1-16:1, 2-16:1) [endoplasmic reticulum membrane] → 1-phosphatidyl-1D-myo-inositol (1-16:1, 2-16:1) [nucleus]

2973. 1-phosphatidyl-1D-myo-inositol (1-16:1, 2-16:1) transport, ER membrane-nucleus (reversible)
   1-phosphatidyl-1D-myo-inositol (1-16:1, 2-16:1) [nucleus] → 1-phosphatidyl-1D-myo-inositol (1-16:1, 2-16:1) [endoplasmic reticulum membrane]

2974. 1-phosphatidyl-1D-myo-inositol (1-16:1, 2-16:1) transport, cytoplasm-ER membrane (reversible)
   1-phosphatidyl-1D-myo-inositol (1-16:1, 2-16:1) [endoplasmic reticulum membrane] → 1-phosphatidyl-1D-myo-inositol (1-16:1, 2-16:1) [cytoplasm]

2975. 1-phosphatidyl-1D-myo-inositol (1-18:1, 2-16:1) transport, cytoplasm-ER membrane
   1-phosphatidyl-1D-myo-inositol (1-18:1, 2-16:1) [cytoplasm] → 1-phosphatidyl-1D-myo-inositol (1-18:1, 2-16:1) [endoplasmic reticulum membrane]

2976. 1-phosphatidyl-1D-myo-inositol (1-18:1, 2-16:1) transport, ER membrane-Golgi membrane
   1-phosphatidyl-1D-myo-inositol (1-18:1, 2-16:1) [endoplasmic reticulum membrane] → 1-phosphatidyl-1D-myo-inositol (1-18:1, 2-16:1) [Golgi membrane]

2977. 1-phosphatidyl-1D-myo-inositol (1-18:1, 2-16:1) transport, ER membrane-Golgi membrane (reversible)
   1-phosphatidyl-1D-myo-inositol (1-18:1, 2-16:1) [Golgi membrane] → 1-phosphatidyl-1D-myo-inositol (1-18:1, 2-16:1) [endoplasmic reticulum membrane]

2978. 1-phosphatidyl-1D-myo-inositol (1-18:1, 2-16:1) transport, ER membrane-vacuolar membrane
   1-phosphatidyl-1D-myo-inositol (1-18:1, 2-16:1) [endoplasmic reticulum membrane] → 1-phosphatidyl-1D-myo-inositol (1-18:1, 2-16:1) [vacuolar membrane]

2979. 1-phosphatidyl-1D-myo-inositol (1-18:1, 2-16:1) transport, ER membrane-vacuolar membrane (reversible)
   1-phosphatidyl-1D-myo-inositol (1-18:1, 2-16:1) [vacuolar membrane] → 1-phosphatidyl-1D-myo-inositol (1-18:1, 2-16:1) [endoplasmic reticulum membrane]

2980. 1-phosphatidyl-1D-myo-inositol (1-18:1, 2-16:1) transport, ER membrane-cell envelope
   1-phosphatidyl-1D-myo-inositol (1-18:1, 2-16:1) [endoplasmic reticulum membrane] → 1-phosphatidyl-1D-myo-inositol (1-18:1, 2-16:1) [cell envelope]

2981. 1-phosphatidyl-1D-myo-inositol (1-18:1, 2-16:1) transport, ER membrane-cell envelope (reversible)
   1-phosphatidyl-1D-myo-inositol (1-18:1, 2-16:1) [cell envelope] → 1-phosphatidyl-1D-myo-inositol (1-18:1, 2-16:1) [endoplasmic reticulum membrane]

2982. 1-phosphatidyl-1D-myo-inositol (1-18:1, 2-16:1) transport, ER membrane-nucleus
   1-phosphatidyl-1D-myo-inositol (1-18:1, 2-16:1) [endoplasmic reticulum membrane] → 1-phosphatidyl-1D-myo-inositol (1-18:1, 2-16:1) [nucleus]

2983. 1-phosphatidyl-1D-myo-inositol (1-18:1, 2-16:1) transport, ER membrane-nucleus (reversible)
   1-phosphatidyl-1D-myo-inositol (1-18:1, 2-16:1) [nucleus] → 1-phosphatidyl-1D-myo-inositol (1-18:1, 2-16:1) [endoplasmic reticulum membrane]

2984. 1-phosphatidyl-1D-myo-inositol (1-18:1, 2-16:1) transport, cytoplasm-ER membrane (reversible)
   1-phosphatidyl-1D-myo-inositol (1-18:1, 2-16:1) [endoplasmic reticulum membrane] → 1-phosphatidyl-1D-myo-inositol (1-18:1, 2-16:1) [cytoplasm]

2985. 1-phosphatidyl-1D-myo-inositol (1-16:0, 2-18:1) transport, cytoplasm-ER membrane
   1-phosphatidyl-1D-myo-inositol (1-16:0, 2-18:1) [cytoplasm] → 1-phosphatidyl-1D-myo-inositol (1-16:0, 2-18:1) [endoplasmic reticulum membrane]

2986. 1-phosphatidyl-1D-myo-inositol (1-16:0, 2-18:1) transport, ER membrane-Golgi membrane
   1-phosphatidyl-1D-myo-inositol (1-16:0, 2-18:1) [endoplasmic reticulum membrane] → 1-phosphatidyl-1D-myo-inositol (1-16:0, 2-18:1) [Golgi membrane]

2987. 1-phosphatidyl-1D-myo-inositol (1-16:0, 2-18:1) transport, ER membrane-Golgi membrane (reversible)
   1-phosphatidyl-1D-myo-inositol (1-16:0, 2-18:1) [Golgi membrane] → 1-phosphatidyl-1D-myo-inositol (1-16:0, 2-18:1) [endoplasmic reticulum membrane]

2988. 1-phosphatidyl-1D-myo-inositol (1-16:0, 2-18:1) transport, ER membrane-vacuolar membrane
   1-phosphatidyl-1D-myo-inositol (1-16:0, 2-18:1) [endoplasmic reticulum membrane] → 1-phosphatidyl-1D-myo-inositol (1-16:0, 2-18:1) [vacuolar membrane]

2989. 1-phosphatidyl-1D-myo-inositol (1-16:0, 2-18:1) transport, ER membrane-vacuolar membrane (reversible)
   1-phosphatidyl-1D-myo-inositol (1-16:0, 2-18:1) [vacuolar membrane] → 1-phosphatidyl-1D-myo-inositol (1-16:0, 2-18:1) [endoplasmic reticulum membrane]

2990. 1-phosphatidyl-1D-myo-inositol (1-16:0, 2-18:1) transport, ER membrane-cell envelope
   1-phosphatidyl-1D-myo-inositol (1-16:0, 2-18:1) [endoplasmic reticulum membrane] → 1-phosphatidyl-1D-myo-inositol (1-16:0, 2-18:1) [cell envelope]

2991. 1-phosphatidyl-1D-myo-inositol (1-16:0, 2-18:1) transport, ER membrane-cell envelope (reversible)
   1-phosphatidyl-1D-myo-inositol (1-16:0, 2-18:1) [cell envelope] → 1-phosphatidyl-1D-myo-inositol (1-16:0, 2-18:1) [endoplasmic reticulum membrane]

2992. 1-phosphatidyl-1D-myo-inositol (1-16:0, 2-18:1) transport, ER membrane-nucleus
   1-phosphatidyl-1D-myo-inositol (1-16:0, 2-18:1) [endoplasmic reticulum membrane] → 1-phosphatidyl-1D-myo-inositol (1-16:0, 2-18:1) [nucleus]

2993. 1-phosphatidyl-1D-myo-inositol (1-16:0, 2-18:1) transport, ER membrane-nucleus (reversible)
   1-phosphatidyl-1D-myo-inositol (1-16:0, 2-18:1) [nucleus] → 1-phosphatidyl-1D-myo-inositol (1-16:0, 2-18:1) [endoplasmic reticulum membrane]

2994. 1-phosphatidyl-1D-myo-inositol (1-16:0, 2-18:1) transport, cytoplasm-ER membrane (reversible)
   1-phosphatidyl-1D-myo-inositol (1-16:0, 2-18:1) [endoplasmic reticulum membrane] → 1-phosphatidyl-1D-myo-inositol (1-16:0, 2-18:1) [cytoplasm]

2995. 1-phosphatidyl-1D-myo-inositol (1-16:1, 2-18:1) transport, cytoplasm-ER membrane
   1-phosphatidyl-1D-myo-inositol (1-16:1, 2-18:1) [cytoplasm] → 1-phosphatidyl-1D-myo-inositol (1-16:1, 2-18:1) [endoplasmic reticulum membrane]

2996. 1-phosphatidyl-1D-myo-inositol (1-16:1, 2-18:1) transport, ER membrane-Golgi membrane
   1-phosphatidyl-1D-myo-inositol (1-16:1, 2-18:1) [endoplasmic reticulum membrane] → 1-phosphatidyl-1D-myo-inositol (1-16:1, 2-18:1) [Golgi membrane]

2997. 1-phosphatidyl-1D-myo-inositol (1-16:1, 2-18:1) transport, ER membrane-Golgi membrane (reversible)
   1-phosphatidyl-1D-myo-inositol (1-16:1, 2-18:1) [Golgi membrane] → 1-phosphatidyl-1D-myo-inositol (1-16:1, 2-18:1) [endoplasmic reticulum membrane]

2998. 1-phosphatidyl-1D-myo-inositol (1-16:1, 2-18:1) transport, ER membrane-vacuolar membrane
   1-phosphatidyl-1D-myo-inositol (1-16:1, 2-18:1) [endoplasmic reticulum membrane] → 1-phosphatidyl-1D-myo-inositol (1-16:1, 2-18:1) [vacuolar membrane]

2999. 1-phosphatidyl-1D-myo-inositol (1-16:1, 2-18:1) transport, ER membrane-vacuolar membrane (reversible)
   1-phosphatidyl-1D-myo-inositol (1-16:1, 2-18:1) [vacuolar membrane] → 1-phosphatidyl-1D-myo-inositol (1-16:1, 2-18:1) [endoplasmic reticulum membrane]

3000. 1-phosphatidyl-1D-myo-inositol (1-16:1, 2-18:1) transport, ER membrane-cell envelope
   1-phosphatidyl-1D-myo-inositol (1-16:1, 2-18:1) [endoplasmic reticulum membrane] → 1-phosphatidyl-1D-myo-inositol (1-16:1, 2-18:1) [cell envelope]

3001. 1-phosphatidyl-1D-myo-inositol (1-16:1, 2-18:1) transport, ER membrane-cell envelope (reversible)
   1-phosphatidyl-1D-myo-inositol (1-16:1, 2-18:1) [cell envelope] → 1-phosphatidyl-1D-myo-inositol (1-16:1, 2-18:1) [endoplasmic reticulum membrane]

3002. 1-phosphatidyl-1D-myo-inositol (1-16:1, 2-18:1) transport, ER membrane-nucleus
   1-phosphatidyl-1D-myo-inositol (1-16:1, 2-18:1) [endoplasmic reticulum membrane] → 1-phosphatidyl-1D-myo-inositol (1-16:1, 2-18:1) [nucleus]

3003. 1-phosphatidyl-1D-myo-inositol (1-16:1, 2-18:1) transport, ER membrane-nucleus (reversible)
   1-phosphatidyl-1D-myo-inositol (1-16:1, 2-18:1) [nucleus] → 1-phosphatidyl-1D-myo-inositol (1-16:1, 2-18:1) [endoplasmic reticulum membrane]

3004. 1-phosphatidyl-1D-myo-inositol (1-16:1, 2-18:1) transport, cytoplasm-ER membrane (reversible)
   1-phosphatidyl-1D-myo-inositol (1-16:1, 2-18:1) [endoplasmic reticulum membrane] → 1-phosphatidyl-1D-myo-inositol (1-16:1, 2-18:1) [cytoplasm]

3005. 1-phosphatidyl-1D-myo-inositol (1-18:1, 2-18:1) transport, cytoplasm-ER membrane
   1-phosphatidyl-1D-myo-inositol (1-18:1, 2-18:1) [cytoplasm] → 1-phosphatidyl-1D-myo-inositol (1-18:1, 2-18:1) [endoplasmic reticulum membrane]

3006. 1-phosphatidyl-1D-myo-inositol (1-18:1, 2-18:1) transport, ER membrane-Golgi membrane
   1-phosphatidyl-1D-myo-inositol (1-18:1, 2-18:1) [endoplasmic reticulum membrane] → 1-phosphatidyl-1D-myo-inositol (1-18:1, 2-18:1) [Golgi membrane]

3007. 1-phosphatidyl-1D-myo-inositol (1-18:1, 2-18:1) transport, ER membrane-Golgi membrane (reversible)
   1-phosphatidyl-1D-myo-inositol (1-18:1, 2-18:1) [Golgi membrane] → 1-phosphatidyl-1D-myo-inositol (1-18:1, 2-18:1) [endoplasmic reticulum membrane]

3008. 1-phosphatidyl-1D-myo-inositol (1-18:1, 2-18:1) transport, ER membrane-vacuolar membrane
   1-phosphatidyl-1D-myo-inositol (1-18:1, 2-18:1) [endoplasmic reticulum membrane] → 1-phosphatidyl-1D-myo-inositol (1-18:1, 2-18:1) [vacuolar membrane]

3009. 1-phosphatidyl-1D-myo-inositol (1-18:1, 2-18:1) transport, ER membrane-vacuolar membrane (reversible)
   1-phosphatidyl-1D-myo-inositol (1-18:1, 2-18:1) [vacuolar membrane] → 1-phosphatidyl-1D-myo-inositol (1-18:1, 2-18:1) [endoplasmic reticulum membrane]

3010. 1-phosphatidyl-1D-myo-inositol (1-18:1, 2-18:1) transport, ER membrane-cell envelope
   1-phosphatidyl-1D-myo-inositol (1-18:1, 2-18:1) [endoplasmic reticulum membrane] → 1-phosphatidyl-1D-myo-inositol (1-18:1, 2-18:1) [cell envelope]

3011. 1-phosphatidyl-1D-myo-inositol (1-18:1, 2-18:1) transport, ER membrane-cell envelope (reversible)
   1-phosphatidyl-1D-myo-inositol (1-18:1, 2-18:1) [cell envelope] → 1-phosphatidyl-1D-myo-inositol (1-18:1, 2-18:1) [endoplasmic reticulum membrane]

3012. 1-phosphatidyl-1D-myo-inositol (1-18:1, 2-18:1) transport, ER membrane-nucleus
   1-phosphatidyl-1D-myo-inositol (1-18:1, 2-18:1) [endoplasmic reticulum membrane] → 1-phosphatidyl-1D-myo-inositol (1-18:1, 2-18:1) [nucleus]

3013. 1-phosphatidyl-1D-myo-inositol (1-18:1, 2-18:1) transport, ER membrane-nucleus (reversible)
   1-phosphatidyl-1D-myo-inositol (1-18:1, 2-18:1) [nucleus] → 1-phosphatidyl-1D-myo-inositol (1-18:1, 2-18:1) [endoplasmic reticulum membrane]

3014. 1-phosphatidyl-1D-myo-inositol (1-18:1, 2-18:1) transport, cytoplasm-ER membrane (reversible)
   1-phosphatidyl-1D-myo-inositol (1-18:1, 2-18:1) [endoplasmic reticulum membrane] → 1-phosphatidyl-1D-myo-inositol (1-18:1, 2-18:1) [cytoplasm]

3015. sn-glycero-3-phosphocholine transport, ER membrane-cytoplasm
   sn-glycero-3-phosphocholine [endoplasmic reticulum membrane] → sn-glycero-3-phosphocholine [cytoplasm]

3016. sn-glycero-3-phosphocholine transport, ER membrane-cytoplasm (reversible)
   sn-glycero-3-phosphocholine [cytoplasm] → sn-glycero-3-phosphocholine [endoplasmic reticulum membrane]

3017. 1-phosphatidyl-1D-myo-inositol 4,5-bisphosphate (1-16:0, 2-16:1) transport, cell envelope-cytoplasm
   1-phosphatidyl-1D-myo-inositol 4,5-bisphosphate (1-16:0, 2-16:1) [cell envelope] → 1-phosphatidyl-1D-myo-inositol 4,5-bisphosphate (1-16:0, 2-16:1) [cytoplasm]

3018. 1-phosphatidyl-1D-myo-inositol 4,5-bisphosphate (1-16:0, 2-16:1) transport, cell envelope-cytoplasm (reversible)
   1-phosphatidyl-1D-myo-inositol 4,5-bisphosphate (1-16:0, 2-16:1) [cytoplasm] → 1-phosphatidyl-1D-myo-inositol 4,5-bisphosphate (1-16:0, 2-16:1) [cell envelope]

3019. 1-phosphatidyl-1D-myo-inositol 4,5-bisphosphate (1-16:0, 2-16:1) transport, cell envelope-ER membrane
   1-phosphatidyl-1D-myo-inositol 4,5-bisphosphate (1-16:0, 2-16:1) [cell envelope] → 1-phosphatidyl-1D-myo-inositol 4,5-bisphosphate (1-16:0, 2-16:1) [endoplasmic reticulum membrane]

3020. 1-phosphatidyl-1D-myo-inositol 4,5-bisphosphate (1-16:0, 2-16:1) transport, cell envelope-ER membrane (reversible)
   1-phosphatidyl-1D-myo-inositol 4,5-bisphosphate (1-16:0, 2-16:1) [endoplasmic reticulum membrane] → 1-phosphatidyl-1D-myo-inositol 4,5-bisphosphate (1-16:0, 2-16:1) [cell envelope]

3021. 1-phosphatidyl-1D-myo-inositol 4,5-bisphosphate (1-16:0, 2-16:1) transport, nucleus-cytoplasm (reversible)
   1-phosphatidyl-1D-myo-inositol 4,5-bisphosphate (1-16:0, 2-16:1) [cytoplasm] → 1-phosphatidyl-1D-myo-inositol 4,5-bisphosphate (1-16:0, 2-16:1) [nucleus]

3022. 1-phosphatidyl-1D-myo-inositol 4,5-bisphosphate (1-16:0, 2-16:1) transport, nucleus-cytoplasm
   1-phosphatidyl-1D-myo-inositol 4,5-bisphosphate (1-16:0, 2-16:1) [nucleus] → 1-phosphatidyl-1D-myo-inositol 4,5-bisphosphate (1-16:0, 2-16:1) [cytoplasm]

3023. 1-phosphatidyl-1D-myo-inositol 4,5-bisphosphate (1-16:1, 2-16:1) transport, cell envelope-cytoplasm
   1-phosphatidyl-1D-myo-inositol 4,5-bisphosphate (1-16:1, 2-16:1) [cell envelope] → 1-phosphatidyl-1D-myo-inositol 4,5-bisphosphate (1-16:1, 2-16:1) [cytoplasm]

3024. 1-phosphatidyl-1D-myo-inositol 4,5-bisphosphate (1-16:1, 2-16:1) transport, cell envelope-cytoplasm (reversible)
   1-phosphatidyl-1D-myo-inositol 4,5-bisphosphate (1-16:1, 2-16:1) [cytoplasm] → 1-phosphatidyl-1D-myo-inositol 4,5-bisphosphate (1-16:1, 2-16:1) [cell envelope]

3025. 1-phosphatidyl-1D-myo-inositol 4,5-bisphosphate (1-16:1, 2-16:1) transport, cell envelope-ER membrane
   1-phosphatidyl-1D-myo-inositol 4,5-bisphosphate (1-16:1, 2-16:1) [cell envelope] → 1-phosphatidyl-1D-myo-inositol 4,5-bisphosphate (1-16:1, 2-16:1) [endoplasmic reticulum membrane]

3026. 1-phosphatidyl-1D-myo-inositol 4,5-bisphosphate (1-16:1, 2-16:1) transport, cell envelope-ER membrane (reversible)
   1-phosphatidyl-1D-myo-inositol 4,5-bisphosphate (1-16:1, 2-16:1) [endoplasmic reticulum membrane] → 1-phosphatidyl-1D-myo-inositol 4,5-bisphosphate (1-16:1, 2-16:1) [cell envelope]

3027. 1-phosphatidyl-1D-myo-inositol 4,5-bisphosphate (1-16:1, 2-16:1) transport, nucleus-cytoplasm (reversible)
   1-phosphatidyl-1D-myo-inositol 4,5-bisphosphate (1-16:1, 2-16:1) [cytoplasm] → 1-phosphatidyl-1D-myo-inositol 4,5-bisphosphate (1-16:1, 2-16:1) [nucleus]

3028. 1-phosphatidyl-1D-myo-inositol 4,5-bisphosphate (1-16:1, 2-16:1) transport, nucleus-cytoplasm
   1-phosphatidyl-1D-myo-inositol 4,5-bisphosphate (1-16:1, 2-16:1) [nucleus] → 1-phosphatidyl-1D-myo-inositol 4,5-bisphosphate (1-16:1, 2-16:1) [cytoplasm]

3029. 1-phosphatidyl-1D-myo-inositol 4,5-bisphosphate (1-18:0, 2-16:1) transport, cell envelope-cytoplasm
   1-phosphatidyl-1D-myo-inositol 4,5-bisphosphate (1-18:0, 2-16:1) [cell envelope] → 1-phosphatidyl-1D-myo-inositol 4,5-bisphosphate (1-18:0, 2-16:1) [cytoplasm]

3030. 1-phosphatidyl-1D-myo-inositol 4,5-bisphosphate (1-18:0, 2-16:1) transport, cell envelope-cytoplasm (reversible)
   1-phosphatidyl-1D-myo-inositol 4,5-bisphosphate (1-18:0, 2-16:1) [cytoplasm] → 1-phosphatidyl-1D-myo-inositol 4,5-bisphosphate (1-18:0, 2-16:1) [cell envelope]

3031. 1-phosphatidyl-1D-myo-inositol 4,5-bisphosphate (1-18:0, 2-16:1) transport, cell envelope-ER membrane
   1-phosphatidyl-1D-myo-inositol 4,5-bisphosphate (1-18:0, 2-16:1) [cell envelope] → 1-phosphatidyl-1D-myo-inositol 4,5-bisphosphate (1-18:0, 2-16:1) [endoplasmic reticulum membrane]

3032. 1-phosphatidyl-1D-myo-inositol 4,5-bisphosphate (1-18:0, 2-16:1) transport, cell envelope-ER membrane (reversible)
   1-phosphatidyl-1D-myo-inositol 4,5-bisphosphate (1-18:0, 2-16:1) [endoplasmic reticulum membrane] → 1-phosphatidyl-1D-myo-inositol 4,5-bisphosphate (1-18:0, 2-16:1) [cell envelope]

3033. 1-phosphatidyl-1D-myo-inositol 4,5-bisphosphate (1-18:0, 2-16:1) transport, nucleus-cytoplasm (reversible)
   1-phosphatidyl-1D-myo-inositol 4,5-bisphosphate (1-18:0, 2-16:1) [cytoplasm] → 1-phosphatidyl-1D-myo-inositol 4,5-bisphosphate (1-18:0, 2-16:1) [nucleus]

3034. 1-phosphatidyl-1D-myo-inositol 4,5-bisphosphate (1-18:0, 2-16:1) transport, nucleus-cytoplasm
   1-phosphatidyl-1D-myo-inositol 4,5-bisphosphate (1-18:0, 2-16:1) [nucleus] → 1-phosphatidyl-1D-myo-inositol 4,5-bisphosphate (1-18:0, 2-16:1) [cytoplasm]

3035. 1-phosphatidyl-1D-myo-inositol 4,5-bisphosphate (1-18:1, 2-16:1) transport, cell envelope-cytoplasm
   1-phosphatidyl-1D-myo-inositol 4,5-bisphosphate (1-18:1, 2-16:1) [cell envelope] → 1-phosphatidyl-1D-myo-inositol 4,5-bisphosphate (1-18:1, 2-16:1) [cytoplasm]

3036. 1-phosphatidyl-1D-myo-inositol 4,5-bisphosphate (1-18:1, 2-16:1) transport, cell envelope-cytoplasm (reversible)
   1-phosphatidyl-1D-myo-inositol 4,5-bisphosphate (1-18:1, 2-16:1) [cytoplasm] → 1-phosphatidyl-1D-myo-inositol 4,5-bisphosphate (1-18:1, 2-16:1) [cell envelope]

3037. 1-phosphatidyl-1D-myo-inositol 4,5-bisphosphate (1-18:1, 2-16:1) transport, cell envelope-ER membrane
   1-phosphatidyl-1D-myo-inositol 4,5-bisphosphate (1-18:1, 2-16:1) [cell envelope] → 1-phosphatidyl-1D-myo-inositol 4,5-bisphosphate (1-18:1, 2-16:1) [endoplasmic reticulum membrane]

3038. 1-phosphatidyl-1D-myo-inositol 4,5-bisphosphate (1-18:1, 2-16:1) transport, cell envelope-ER membrane (reversible)
   1-phosphatidyl-1D-myo-inositol 4,5-bisphosphate (1-18:1, 2-16:1) [endoplasmic reticulum membrane] → 1-phosphatidyl-1D-myo-inositol 4,5-bisphosphate (1-18:1, 2-16:1) [cell envelope]

3039. 1-phosphatidyl-1D-myo-inositol 4,5-bisphosphate (1-18:1, 2-16:1) transport, nucleus-cytoplasm (reversible)
   1-phosphatidyl-1D-myo-inositol 4,5-bisphosphate (1-18:1, 2-16:1) [cytoplasm] → 1-phosphatidyl-1D-myo-inositol 4,5-bisphosphate (1-18:1, 2-16:1) [nucleus]

3040. 1-phosphatidyl-1D-myo-inositol 4,5-bisphosphate (1-18:1, 2-16:1) transport, nucleus-cytoplasm
   1-phosphatidyl-1D-myo-inositol 4,5-bisphosphate (1-18:1, 2-16:1) [nucleus] → 1-phosphatidyl-1D-myo-inositol 4,5-bisphosphate (1-18:1, 2-16:1) [cytoplasm]

3041. 1-phosphatidyl-1D-myo-inositol 4,5-bisphosphate (1-16:0, 2-18:1) transport, cell envelope-cytoplasm
   1-phosphatidyl-1D-myo-inositol 4,5-bisphosphate (1-16:0, 2-18:1) [cell envelope] → 1-phosphatidyl-1D-myo-inositol 4,5-bisphosphate (1-16:0, 2-18:1) [cytoplasm]

3042. 1-phosphatidyl-1D-myo-inositol 4,5-bisphosphate (1-16:0, 2-18:1) transport, cell envelope-cytoplasm (reversible)
   1-phosphatidyl-1D-myo-inositol 4,5-bisphosphate (1-16:0, 2-18:1) [cytoplasm] → 1-phosphatidyl-1D-myo-inositol 4,5-bisphosphate (1-16:0, 2-18:1) [cell envelope]

3043. 1-phosphatidyl-1D-myo-inositol 4,5-bisphosphate (1-16:0, 2-18:1) transport, cell envelope-ER membrane
   1-phosphatidyl-1D-myo-inositol 4,5-bisphosphate (1-16:0, 2-18:1) [cell envelope] → 1-phosphatidyl-1D-myo-inositol 4,5-bisphosphate (1-16:0, 2-18:1) [endoplasmic reticulum membrane]

3044. 1-phosphatidyl-1D-myo-inositol 4,5-bisphosphate (1-16:0, 2-18:1) transport, cell envelope-ER membrane (reversible)
   1-phosphatidyl-1D-myo-inositol 4,5-bisphosphate (1-16:0, 2-18:1) [endoplasmic reticulum membrane] → 1-phosphatidyl-1D-myo-inositol 4,5-bisphosphate (1-16:0, 2-18:1) [cell envelope]

3045. 1-phosphatidyl-1D-myo-inositol 4,5-bisphosphate (1-16:0, 2-18:1) transport, nucleus-cytoplasm (reversible)
   1-phosphatidyl-1D-myo-inositol 4,5-bisphosphate (1-16:0, 2-18:1) [cytoplasm] → 1-phosphatidyl-1D-myo-inositol 4,5-bisphosphate (1-16:0, 2-18:1) [nucleus]

3046. 1-phosphatidyl-1D-myo-inositol 4,5-bisphosphate (1-16:0, 2-18:1) transport, nucleus-cytoplasm
   1-phosphatidyl-1D-myo-inositol 4,5-bisphosphate (1-16:0, 2-18:1) [nucleus] → 1-phosphatidyl-1D-myo-inositol 4,5-bisphosphate (1-16:0, 2-18:1) [cytoplasm]

3047. 1-phosphatidyl-1D-myo-inositol 4,5-bisphosphate (1-16:1, 2-18:1) transport, cell envelope-cytoplasm
   1-phosphatidyl-1D-myo-inositol 4,5-bisphosphate (1-16:1, 2-18:1) [cell envelope] → 1-phosphatidyl-1D-myo-inositol 4,5-bisphosphate (1-16:1, 2-18:1) [cytoplasm]

3048. 1-phosphatidyl-1D-myo-inositol 4,5-bisphosphate (1-16:1, 2-18:1) transport, cell envelope-cytoplasm (reversible)
   1-phosphatidyl-1D-myo-inositol 4,5-bisphosphate (1-16:1, 2-18:1) [cytoplasm] → 1-phosphatidyl-1D-myo-inositol 4,5-bisphosphate (1-16:1, 2-18:1) [cell envelope]

3049. 1-phosphatidyl-1D-myo-inositol 4,5-bisphosphate (1-16:1, 2-18:1) transport, cell envelope-ER membrane
   1-phosphatidyl-1D-myo-inositol 4,5-bisphosphate (1-16:1, 2-18:1) [cell envelope] → 1-phosphatidyl-1D-myo-inositol 4,5-bisphosphate (1-16:1, 2-18:1) [endoplasmic reticulum membrane]

3050. 1-phosphatidyl-1D-myo-inositol 4,5-bisphosphate (1-16:1, 2-18:1) transport, cell envelope-ER membrane (reversible)
   1-phosphatidyl-1D-myo-inositol 4,5-bisphosphate (1-16:1, 2-18:1) [endoplasmic reticulum membrane] → 1-phosphatidyl-1D-myo-inositol 4,5-bisphosphate (1-16:1, 2-18:1) [cell envelope]

3051. 1-phosphatidyl-1D-myo-inositol 4,5-bisphosphate (1-16:1, 2-18:1) transport, nucleus-cytoplasm (reversible)
   1-phosphatidyl-1D-myo-inositol 4,5-bisphosphate (1-16:1, 2-18:1) [cytoplasm] → 1-phosphatidyl-1D-myo-inositol 4,5-bisphosphate (1-16:1, 2-18:1) [nucleus]

3052. 1-phosphatidyl-1D-myo-inositol 4,5-bisphosphate (1-16:1, 2-18:1) transport, nucleus-cytoplasm
   1-phosphatidyl-1D-myo-inositol 4,5-bisphosphate (1-16:1, 2-18:1) [nucleus] → 1-phosphatidyl-1D-myo-inositol 4,5-bisphosphate (1-16:1, 2-18:1) [cytoplasm]